4 hydroxyphenylacetate catabolism in Thermosulfurimonas dismutans S95
Subsystem of EMBL GEMs Thermosulfurimonas dismutans S95, a genome-scale metabolic model of Thermosulfurimonas dismutans S95. It holds 5 reactions and 1 gene.
The model file names no subsystems; reactions are grouped by the subsystem or pathway that their identifiers have in BiGG, VMH, KEGG or MetaCyc, so a group may be only a fragment of its pathway.

- Flavin adenine dinucleotide reduced + O2 + 4-Hydroxyphenylacetate -> Flavin adenine dinucleotide oxidized + H2O + 3-4-Dihydroxyphenylacetate in the cytosol. 4 hydroxyphenylacetate 3 monooxygenase FADH2 (EC 1.14.14.9), no gene assigned.
- O2 + 3-4-Dihydroxyphenylacetate -> H+ + 2-Hydroxy-5-carboxymethylmuconate-Semialdehyde in the cytosol. 3 4 dihydroxyphenylacetate 2 3 dioxygenase (EC 1.13.11.15), no gene assigned.
- H2O + Nicotinamide adenine dinucleotide + 2-Hydroxy-5-carboxymethylmuconate-Semialdehyde -> 2 H+ + Nicotinamide adenine dinucleotide - reduced + 5-Carboxymethyl-2-hydroxymuconate in the cytosol. 4 carboxy 2 hydroxymuconate 6 semialdehyde dehydrogenase (EC 1.2.1.60), no gene assigned.
- 5-Carboxymethyl-2-hydroxymuconate -> 5-Carboxy-2-oxohept-3-enedioate in the cytosol. 5 carboxymethyl 2 hydroxymuconate delta isomerase (EC 5.3.3.10), no gene assigned.
- H+ + 5-Carboxy-2-oxohept-3-enedioate -> CO2 + 2-Hydroxyhepta-2-4-dienedioate in the cytosol. 5 carboxy 2 oxohept 3 enedioate decarboxylation, encoded by WP_068670488.1.